N-acetylneuraminate degradation in Staphylococcus piscifermentans

Class: Amino-sugar metabolism. Proteins placed by automatic annotation (unreviewed entries).

Sub-pathway: D-fructose 6-phosphate from N-acetylneuraminate
Step 1 of 5: N-acetylneuraminate lyase (EC 4.1.3.3). Genes: nanA (SPI02_02800, A0A512QJR6)
  aceneuramate = aldehydo-N-acetyl-D-mannosamine + pyruvate [RHEA:23296]
Step 3 of 5: N-acylglucosamine-6-phosphate 2-epimerase (EC 5.1.3.9). Genes: nanE (SPI02_02830, A0A239TE26)
  an N-acyl-D-glucosamine 6-phosphate = an N-acyl-D-mannosamine 6-phosphate [RHEA:23932]
Step 5 of 5: glucosamine-6-phosphate deaminase (EC 3.5.99.6). Genes: nagB_1 (SPI02_02840, A0A239TE11), nagB_2 (SPI02_22470, A0A239UG66)
  alpha-D-glucosamine 6-phosphate + H2O = beta-D-fructose 6-phosphate + NH4(+) [RHEA:12172]
